Isopentenyl diphosphate biosynthesis via DXP pathway in Salinicola corii

Class: Isoprenoid biosynthesis. Proteins placed by automatic annotation (unreviewed entries).

Sub-pathway: isopentenyl diphosphate from 1-deoxy-D-xylulose 5-phosphate
Step 1 of 6: 1-deoxy-D-xylulose-5-phosphate reductoisomerase (EC 1.1.1.267). Genes: dxr (F0A16_06090, A0A640WHM7)
  2-C-methyl-D-erythritol 4-phosphate + NADP(+) = 1-deoxy-D-xylulose 5-phosphate + NADPH + H(+) [RHEA:13717]
Step 2 of 6: 2-C-methyl-D-erythritol 4-phosphate cytidylyltransferase (EC 2.7.7.60). Genes: ispD (F0A16_13655, A0A640WBE9)
  2-C-methyl-D-erythritol 4-phosphate + CTP + H(+) = 4-CDP-2-C-methyl-D-erythritol + diphosphate [RHEA:13429]
Step 3 of 6: 4-(cytidine 5'-diphospho)-2-C-methyl-D-erythritol kinase (EC 2.7.1.148). Genes: ispE (F0A16_06840, A0A640WFL2)
  4-CDP-2-C-methyl-D-erythritol + ATP = 4-CDP-2-C-methyl-D-erythritol 2-phosphate + ADP + H(+) [RHEA:18437]
Step 4 of 6: 2-C-methyl-D-erythritol 2,4-cyclodiphosphate synthase (EC 4.6.1.12). Genes: ispF (F0A16_13650, A0A640WDC1)
  4-CDP-2-C-methyl-D-erythritol 2-phosphate = 2-C-methyl-D-erythritol 2,4-cyclic diphosphate + CMP [RHEA:23864]
Step 5 of 6: (E)-4-hydroxy-3-methylbut-2-enyl-diphosphate synthase (flavodoxin) (EC 1.17.7.3). Genes: ispG (F0A16_01645, A0A640WIS6)
  (2E)-4-hydroxy-3-methylbut-2-enyl diphosphate + oxidized [flavodoxin] + H2O + 2 H(+) = 2-C-methyl-D-erythritol 2,4-cyclic diphosphate + reduced [flavodoxin] [RHEA:43604]
Step 6 of 6: 4-hydroxy-3-methylbut-2-enyl diphosphate reductase (EC 1.17.7.4). Genes: ispH (F0A16_16660, A0A640WCF4)
  isopentenyl diphosphate + 2 oxidized [2Fe-2S]-[ferredoxin] + H2O = (2E)-4-hydroxy-3-methylbut-2-enyl diphosphate + 2 reduced [2Fe-2S]-[ferredoxin] + 2 H(+) [RHEA:24488]
  dimethylallyl diphosphate + 2 oxidized [2Fe-2S]-[ferredoxin] + H2O = (2E)-4-hydroxy-3-methylbut-2-enyl diphosphate + 2 reduced [2Fe-2S]-[ferredoxin] + 2 H(+) [RHEA:24825]
